Glutathione metabolism in Terrilactibacillus tamarindi

Class: Sulfur metabolism. Proteins placed by automatic annotation (unreviewed entries).

Member: glutathione gamma-glutamate hydrolase (EC 3.4.19.13); gamma-glutamyltransferase (EC 2.3.2.2). Genes: ggt (GMB86_07855, A0A6N8CP72)
  glutathione + H2O = L-cysteinylglycine + L-glutamate [RHEA:28807]
  an S-substituted glutathione + H2O = an S-substituted L-cysteinylglycine + L-glutamate [RHEA:59468]
  an N-terminal (5-L-glutamyl)-[peptide] + an alpha-amino acid = 5-L-glutamyl amino acid + an N-terminal L-alpha-aminoacyl-[peptide] [RHEA:23904]
